Organism: Secale cereale
Source: MapMan bin assignment (PLAZA 5.0)

Genes assigned to this bin (33):
GWHGASIY002565 GWHGASIY002864 GWHGASIY002866 GWHGASIY004410 GWHGASIY004611 GWHGASIY011108 GWHGASIY011240 GWHGASIY011243 GWHGASIY011245 GWHGASIY011246 GWHGASIY011247 GWHGASIY011251 GWHGASIY011553 GWHGASIY011626 GWHGASIY011650 GWHGASIY012670 GWHGASIY012671 GWHGASIY012822 GWHGASIY012823 GWHGASIY020144 GWHGASIY027612 GWHGASIY030154 GWHGASIY030542 GWHGASIY030553 GWHGASIY030823
GWHGASIY032645 GWHGASIY033872 GWHGASIY034731 GWHGASIY039959 GWHGASIY040317 GWHGASIY041495 GWHGASIY042363 GWHGASIY043918

MapMan bin: Enzyme classification > EC_3 hydrolases > EC_3.1 hydrolase acting on ester bond
Identifier: 50.3.1
Parent bin: Enzyme classification > EC_3 hydrolases
